Clusters of the STRING functional association network
Organism: Veillonella parvula
Each line gives the genes, then the name.

GCA_002005185_00860, CYK26_06580, GCA_002005185_00862, yqeC, GCA_002005185_00864, D3219_01345, D3219_01340, D3219_01335, dacA, GCA_002005185_00869, GCA_002005185_00870, GCA_002005185_00872, GCA_002005185_01916, GCA_002005185_01917, GCA_002005185_01918, GCA_002005185_01919, ygeW, CYK26_07435, dpaL, GCA_002005185_01924, CYK26_07420, CYK26_07415, GCA_002005185_01927, mscL, GCA_002005185_01932 -> Mixed, incl. Cellular nitrogen compound catabolic process, and [2Fe-2S]-binding
GCA_002005185_00860, CYK26_06580, GCA_002005185_00862, yqeC, GCA_002005185_00864, D3219_01345, D3219_01340, D3219_01335, dacA, GCA_002005185_00869, GCA_002005185_00870, GCA_002005185_01916 -> Mixed, incl. Hypoxanthine metabolic process, and [2Fe-2S]-binding
yqeC, GCA_002005185_00864, D3219_01345, D3219_01340, D3219_01335 -> Hypoxanthine metabolic process, and Cysteine desulfurase activity
GCA_002005185_01917, GCA_002005185_01918, GCA_002005185_01919, ygeW, CYK26_07435, dpaL, GCA_002005185_01924, CYK26_07420, CYK26_07415, GCA_002005185_01927, mscL, GCA_002005185_01932 -> Mixed, incl. Amidohydrolase family, and L-threonine ammonia-lyase activity
GCA_002005185_01917, GCA_002005185_01918, GCA_002005185_01919, ygeW, CYK26_07435, dpaL, GCA_002005185_01924 -> Mixed, incl. Amidohydrolase family, and L-threonine ammonia-lyase activity
GCA_002005185_00218, GCA_002005185_01152, GCA_002005185_01153, GCA_002005185_01154, GCA_002005185_01155, GCA_002005185_01156 -> Mixed, incl. Amino acid permease, and Cation efflux family
GCA_002005185_00545, GCA_002005185_00564, GCA_002005185_00727, GCA_002005185_00729, GCA_002005185_00730, GCA_002005185_00731, GCA_002005185_00732, GCA_002005185_00733, GCA_002005185_00777, GCA_002005185_00778, GCA_002005185_00779, GCA_002005185_00780, GCA_002005185_00815, GCA_002005185_00816, GCA_002005185_00817, GCA_002005185_00818, GCA_002005185_00819, GCA_002005185_00820, GCA_002005185_00848, GCA_002005185_00849, CYK26_06525, GCA_002005185_00888, GCA_002005185_00889, GCA_002005185_00890, thiM, D3219_01205, GCA_002005185_01089, thiC, GCA_002005185_01092, thiG, GCA_002005185_01094, GCA_002005185_01095, thiE, pxpA, GCA_002005185_01098, GCA_002005185_01099, GCA_002005185_01100, GCA_002005185_01864, GCA_002005185_02007 -> Mixed, incl. Thiamine metabolic process, and Transporter complex
GCA_002005185_00545, GCA_002005185_00564, GCA_002005185_00727, GCA_002005185_00729, GCA_002005185_00730, GCA_002005185_00731, GCA_002005185_00732, GCA_002005185_00733, GCA_002005185_00888, GCA_002005185_00889, GCA_002005185_00890, thiM, D3219_01205, GCA_002005185_01089, thiC, GCA_002005185_01092, thiG, GCA_002005185_01094, GCA_002005185_01095, thiE, pxpA, GCA_002005185_01098, GCA_002005185_01099, GCA_002005185_01100, GCA_002005185_01864, GCA_002005185_02007 -> Mixed, incl. Thiamine metabolic process, and Biotin and Thiamin Synthesis associated domain
GCA_002005185_00888, GCA_002005185_00889, GCA_002005185_00890, thiM, GCA_002005185_01089, thiC, GCA_002005185_01092, thiG, GCA_002005185_01094, GCA_002005185_01095, thiE, pxpA, GCA_002005185_01098, GCA_002005185_01099, GCA_002005185_01100 -> Mixed, incl. Thiamine metabolic process, and Cyclophilin-like domain superfamily
GCA_002005185_00888, GCA_002005185_00889, GCA_002005185_00890, thiM, thiC, GCA_002005185_01092, thiG, GCA_002005185_01094, GCA_002005185_01095, thiE -> Thiamine metabolic process, and ThiF family
GCA_002005185_01092, thiG, GCA_002005185_01094, GCA_002005185_01095, thiE -> Thiazole synthase activity, and ThiF family
GCA_002005185_00545, GCA_002005185_00564, GCA_002005185_00727, GCA_002005185_00729, GCA_002005185_00730, GCA_002005185_00731, GCA_002005185_00732, GCA_002005185_00733, D3219_01205, GCA_002005185_01864, GCA_002005185_02007 -> Mixed, incl. Ferritin-like, and Iron hydrogenase
GCA_002005185_00545, GCA_002005185_00564, GCA_002005185_00733, D3219_01205, GCA_002005185_01864, GCA_002005185_02007 -> Iron hydrogenase, and Biotin and Thiamin Synthesis associated domain
GCA_002005185_00727, GCA_002005185_00729, GCA_002005185_00730, GCA_002005185_00731, GCA_002005185_00732 -> Mixed, incl. NRAMP family, and Ferritin-like
GCA_002005185_00777, GCA_002005185_00778, GCA_002005185_00779, GCA_002005185_00780, GCA_002005185_00815, GCA_002005185_00816, GCA_002005185_00817, GCA_002005185_00818, GCA_002005185_00819, GCA_002005185_00820, GCA_002005185_00848, GCA_002005185_00849, CYK26_06525 -> Mixed, incl. ABC transporter, TroCD-like, and Adhesin B
GCA_002005185_00777, GCA_002005185_00778, GCA_002005185_00779, GCA_002005185_00780, GCA_002005185_00815, GCA_002005185_00816, GCA_002005185_00817 -> ABC transporter, TroCD-like, and Adhesin B
GCA_002005185_00039, GCA_002005185_00040, GCA_002005185_00041, GCA_002005185_00042, GCA_002005185_00043, GCA_002005185_00044, D3219_09560, citD, GCA_002005185_00047, GCA_002005185_00049, GCA_002005185_00150, GCA_002005185_00383, GCA_002005185_00384, GCA_002005185_00497, GCA_002005185_00515, GCA_002005185_00516, GCA_002005185_00716, GCA_002005185_00717, GCA_002005185_00735, GCA_002005185_00736, GCA_002005185_00737, GCA_002005185_00738, GCA_002005185_00739, GCA_002005185_00740, GCA_002005185_00741, GCA_002005185_00742, GCA_002005185_00758, GCA_002005185_00760, GCA_002005185_00762, CYK26_06310, GCA_002005185_00813, GCA_002005185_00854, GCA_002005185_01025, GCA_002005185_01026, CYK26_00460, GCA_002005185_01733, GCA_002005185_01801, GCA_002005185_01804, GCA_002005185_01820, GCA_002005185_01951, GCA_002005185_01952, GCA_002005185_01953, GCA_002005185_01954, GCA_002005185_01955, GCA_002005185_01960, GCA_002005185_01961, GCA_002005185_01962, GCA_002005185_01963 -> Mixed, incl. Major Facilitator Superfamily, and Peptidase M20
GCA_002005185_00150, GCA_002005185_00735, GCA_002005185_00736, GCA_002005185_00737, GCA_002005185_00738, GCA_002005185_00739, GCA_002005185_00758, GCA_002005185_00760, GCA_002005185_00762, CYK26_06310, GCA_002005185_00813, GCA_002005185_00854, CYK26_00460, GCA_002005185_01733, GCA_002005185_01801, GCA_002005185_01951, GCA_002005185_01952, GCA_002005185_01953, GCA_002005185_01954, GCA_002005185_01955, GCA_002005185_01960, GCA_002005185_01961, GCA_002005185_01962, GCA_002005185_01963 -> Mixed, incl. Peptidase M20, and C4-dicarboxylate transport
ispE, GCA_002005185_00606, GCA_002005185_01090, GCA_002005185_01480, GCA_002005185_01481, CYK26_01260, gmk, CYK26_01280, priA, def, fmt, GCA_002005185_01491, GCA_002005185_01492, rlmN, CYK26_01320, pknB, rsgA, DWV36_06430, rpsB, tsf, pyrH, frr, CYK26_01360, CYK26_01365, CYK26_01370, dxr, GCA_002005185_01506, ispG, miaB, GCA_002005185_01512, GCA_002005185_01515, miaA, GCA_002005185_01517, mnmA, lepA, GCA_002005185_01520, GCA_002005185_01521, hrcA, grpE, dnaK, dnaJ, GCA_002005185_01526, GCA_002005185_01527, GCA_002005185_01528, CYK26_01495, CYK26_01505, ispDF, groL, groS -> Mixed, incl. Chaperone, and Isoprenoid metabolic process
GCA_002005185_00150, GCA_002005185_00735, GCA_002005185_00736, GCA_002005185_00737, GCA_002005185_00738, GCA_002005185_00739, GCA_002005185_00813, GCA_002005185_00854, GCA_002005185_01951, GCA_002005185_01952, GCA_002005185_01953, GCA_002005185_01954, GCA_002005185_01955 -> Mixed, incl. C4-dicarboxylate transport, and Peptidase M20
GCA_002005185_00150, GCA_002005185_00813, GCA_002005185_00854, GCA_002005185_01951, GCA_002005185_01952, GCA_002005185_01953, GCA_002005185_01954, GCA_002005185_01955 -> Mixed, incl. C4-dicarboxylate transport, and Fumarase C C-terminus
ispE, GCA_002005185_00606, GCA_002005185_01480, GCA_002005185_01481, CYK26_01260, gmk, CYK26_01280, priA, def, fmt, GCA_002005185_01491, GCA_002005185_01492, rlmN, CYK26_01320, pknB, rsgA, DWV36_06430, rpsB, tsf, pyrH, frr, CYK26_01360, CYK26_01365, CYK26_01370, dxr, GCA_002005185_01506, ispG, ispDF -> Mixed, incl. Isoprenoid metabolic process, and Ribosomal large subunit binding
GCA_002005185_00735, GCA_002005185_00736, GCA_002005185_00737, GCA_002005185_00738, GCA_002005185_00739 -> Mixed, incl. Allantoin catabolic process, and C4-dicarboxylate transport
GCA_002005185_01480, GCA_002005185_01481, CYK26_01260, gmk, CYK26_01280, priA, def, fmt, GCA_002005185_01491, GCA_002005185_01492, rlmN, CYK26_01320, pknB, rsgA, DWV36_06430 -> Mixed, incl. rRNA methyltransferase activity, and PASTA domain
CYK26_06310, CYK26_00460, GCA_002005185_01733, GCA_002005185_01801, GCA_002005185_01961, GCA_002005185_01962, GCA_002005185_01963 -> Mixed, incl. Carbonic anhydrase, and Fibronectin type 3 domain
priA, def, fmt, GCA_002005185_01491, GCA_002005185_01492, rlmN, CYK26_01320, pknB, rsgA, DWV36_06430 -> Mixed, incl. rRNA methyltransferase activity, and PASTA domain
GCA_002005185_00039, GCA_002005185_00040, GCA_002005185_00041, GCA_002005185_00042, GCA_002005185_00043, GCA_002005185_00044, D3219_09560, citD, GCA_002005185_00047, GCA_002005185_00049, GCA_002005185_00383, GCA_002005185_00384, GCA_002005185_00497, GCA_002005185_00515, GCA_002005185_00516, GCA_002005185_00716, GCA_002005185_00717, GCA_002005185_00740, GCA_002005185_00741, GCA_002005185_00742, GCA_002005185_01025, GCA_002005185_01026, GCA_002005185_01804, GCA_002005185_01820 -> Mixed, incl. Major Facilitator Superfamily, and acetyl-CoA metabolic process
GCA_002005185_00039, GCA_002005185_00040, GCA_002005185_00041, GCA_002005185_00042, GCA_002005185_00043, GCA_002005185_00044, D3219_09560, citD, GCA_002005185_00047, GCA_002005185_00049, GCA_002005185_00383, GCA_002005185_00384, GCA_002005185_00497, GCA_002005185_00515, GCA_002005185_00516, GCA_002005185_01025, GCA_002005185_01026, GCA_002005185_01804, GCA_002005185_01820 -> Mixed, incl. Major Facilitator Superfamily, and acetyl-CoA metabolic process
GCA_002005185_00039, GCA_002005185_00383, GCA_002005185_00384, GCA_002005185_00497, GCA_002005185_00515, GCA_002005185_00516, GCA_002005185_01025, GCA_002005185_01026, GCA_002005185_01804, GCA_002005185_01820 -> Major Facilitator Superfamily, and Cytosine permease
priA, def, fmt, GCA_002005185_01492, rlmN -> rRNA methyltransferase activity, and Formyl transferase
GCA_002005185_00039, GCA_002005185_00383, GCA_002005185_00497, GCA_002005185_01025, GCA_002005185_01820 -> Major Facilitator Superfamily
GCA_002005185_00040, GCA_002005185_00041, GCA_002005185_00042, GCA_002005185_00043, GCA_002005185_00044, D3219_09560, citD, GCA_002005185_00047 -> Mixed, incl. acetyl-CoA metabolic process, and Acyl carrier activity
GCA_002005185_00105, CYK26_08105, GCA_002005185_00542, GCA_002005185_00543, CYK26_09375 -> Mixed, incl. MatE, and RNA polymerase sigma-70 region 4
GCA_002005185_00357, GCA_002005185_00358, GCA_002005185_00359, GCA_002005185_00360, GCA_002005185_00361, GCA_002005185_00362, GCA_002005185_00363, GCA_002005185_00364, GCA_002005185_00365, CYK26_05815, GCA_002005185_00367, GCA_002005185_00368, GCA_002005185_00369, GCA_002005185_00370, GCA_002005185_00371, GCA_002005185_00372, GCA_002005185_00553 -> Mixed, incl. Calcineurin-like phosphoesterase, and NUDIX hydrolase-like domain superfamily
GCA_002005185_00357, GCA_002005185_00358, GCA_002005185_00359, GCA_002005185_00360, GCA_002005185_00361, GCA_002005185_00362, GCA_002005185_00363 -> Mostly uncharacterized, incl. Infection with Mycobacterium tuberculosis
GCA_002005185_00367, GCA_002005185_00368, GCA_002005185_00369, GCA_002005185_00370, GCA_002005185_00371, GCA_002005185_00372, GCA_002005185_00553 -> Mixed, incl. Calcineurin-like phosphoesterase, and NUDIX hydrolase-like domain superfamily
GCA_002005185_00272, GCA_002005185_00273, GCA_002005185_00274, GCA_002005185_00275, GCA_002005185_00276, GCA_002005185_00277, GCA_002005185_00354, GCA_002005185_00355, GCA_002005185_00418, GCA_002005185_00419, GCA_002005185_00420, GCA_002005185_00421, GCA_002005185_00431, CYK26_07995, higA, GCA_002005185_00505, GCA_002005185_00926, GCA_002005185_00927 -> Mixed, incl. Oligopeptide transport, and FMN-binding split barrel
GCA_002005185_00272, GCA_002005185_00273, GCA_002005185_00274, GCA_002005185_00275, GCA_002005185_00276, GCA_002005185_00277 -> Mixed, incl. FMN-binding split barrel, and Amino acid permease/ SLC12A domain
GCA_002005185_00354, GCA_002005185_00355, GCA_002005185_00431, CYK26_07995, higA, GCA_002005185_00505, GCA_002005185_00926, GCA_002005185_00927 -> Mixed, incl. Oligopeptide transport, and FMN-binding split barrel
GCA_002005185_00052, GCA_002005185_00267, GCA_002005185_00660, GCA_002005185_00661, GCA_002005185_00662, GCA_002005185_00663, GCA_002005185_00664, GCA_002005185_00665, GCA_002005185_00687, GCA_002005185_00688, GCA_002005185_00689, rbsD, GCA_002005185_00692, GCA_002005185_00693, GCA_002005185_00697, GCA_002005185_00698, GCA_002005185_00699, GCA_002005185_00955, GCA_002005185_00956, GCA_002005185_00957, GCA_002005185_00958, GCA_002005185_00959, GCA_002005185_00960, GCA_002005185_00961, GCA_002005185_00962, GCA_002005185_01018, GCA_002005185_01019, GCA_002005185_01798, GCA_002005185_01799, GCA_002005185_01800, GCA_002005185_01981, GCA_002005185_01982, GCA_002005185_01983, GCA_002005185_01984, GCA_002005185_01985, D3219_04215, GCA_002005185_01987, GCA_002005185_01988 -> Mixed, incl. DNA modification, and Abi-like protein
